A KEGG organism pathway
Organism: Pseudomonas imrae (Prokaryotes > Bacteria > other Gammaproteobacteria > Pseudomonas)
The steps and any description are KEGG's general ones. This genome's genes are matched to them by orthology.
Only part of this genome's gene assignments is listed here.

Reactions
- 5-Dehydro-4-deoxy-D-glucarate <=> 2,5-Dioxopentanoate. 5-Dehydro-4-deoxy-D-glucarate <=> 2,5-Dioxopentanoate + H2O + CO2 (R02279, EC 4.2.1.41). Catalysed by 5-dehydro-4-deoxyglucarate dehydratase: kdgD (OQ460_21265).
- 5-Dehydro-4-deoxy-D-glucarate <=> 2-Hydroxy-3-oxopropanoate + Pyruvate. 5-Dehydro-4-deoxy-D-glucarate <=> Pyruvate + 2-Hydroxy-3-oxopropanoate (R02754, EC 4.1.2.20). Catalysed by 2-dehydro-3-deoxyglucarate aldolase: OQ460_21460.
- 2-Hydroxy-3-oxopropanoate + Pyruvate <=> 2-Dehydro-3-deoxy-D-glucarate (R03277, EC 4.1.2.20). Catalysed by 2-dehydro-3-deoxyglucarate aldolase: OQ460_21460.
- D-Galactarate <=> 5-Dehydro-4-deoxy-D-glucarate. D-Galactarate <=> 5-Dehydro-4-deoxy-D-glucarate + H2O (R05608, EC 4.2.1.42). Catalysed by galactarate dehydratase: garD (OQ460_21250).

This pathway is Ascorbate and aldarate metabolism - Pseudomonas imrae.
KEGG pathway pim00053
Class: Metabolism > Carbohydrate metabolism
